EMBL GEMs Sorangium cellulosum So ce56 So ce 56: Pyruvate metabolism
Organism: Sorangium cellulosum So ce56 So ce 56
5 reactions and 8 genes.
The model file names no subsystems; reactions are grouped by the subsystem or pathway that their identifiers have in BiGG, VMH, KEGG or MetaCyc, so a group may be only a fragment of its pathway.

1. Acetyl-CoA synthetase (ACS), EC 6.2.1.1
   Acetate + ATP + Coenzyme A => Acetyl-CoA + AMP + Diphosphate  (cytosol)
   Genes: WP_012240536.1

2. D-Lactaldehyde NAD+ oxidoreductase (glutathione-formylating) (LALDO)
   Reduced glutathione + D-Lactaldehyde + Nicotinamide adenine dinucleotide <=> H+ + (R)-S-Lactoylglutathione + Nicotinamide adenine dinucleotide - reduced  (cytosol)
   Genes: WP_012235401.1 or WP_012239618.1

3. Sodium transport out via ABC system (NAabcO), EC 3.6.3.15, 3.6.3.7
   ATP [cytosol] + H2O [cytosol] + Sodium [cytosol] => ADP [cytosol] + H+ [cytosol] + Phosphate [cytosol] + Sodium [extracellular space]
   Genes: WP_012233294.1 and WP_012233295.1

4. Alcohol dehydrogenase  reverse rxn  acetaldehyde   ethanol (ALCD2ir), EC 1.1.1.71
   Acetaldehyde + H+ + Nicotinamide adenine dinucleotide - reduced => Ethanol + Nicotinamide adenine dinucleotide  (cytosol)
   Genes: WP_012237532.1 or WP_012240907.1

5. Alcohol dehydrogenase (ethanol) (ALCD2x), EC 1.1.1.71
   Ethanol + Nicotinamide adenine dinucleotide <=> Acetaldehyde + H+ + Nicotinamide adenine dinucleotide - reduced  (cytosol)
   Genes: WP_012235401.1 or WP_012237532.1 or WP_012240907.1 or WP_044968813.1

Genes: WP_012240536.1, WP_012237532.1, WP_012240907.1, WP_012235401.1, WP_044968813.1, WP_012239618.1, WP_012233294.1, WP_012233295.1